A KEGG organism pathway
Organism: Burkholderia dolosa (Prokaryotes > Bacteria > Betaproteobacteria > Burkholderia)
Genes are placed on KEGG's reference pathway by orthology. The organism may not use every step.

Reactions
* Sulfatide => Galactosylceramide. Sulfatide + H2O <=> Galactosylceramide + Sulfate (R04856, EC 3.1.6.1). Catalysed by arylsulfatase: AK34_4843.
* Gangliotriaosylceramide-II3 sulfate => Lactosylceramide sulfate. Gangliotriaosylceramide-II3 sulfate + H2O <=> Lactosylceramide sulfate + N-Acetyl-D-galactosamine (R12963, EC 3.2.1.52). Catalysed by hexosaminidase: chb (AK34_283).
* Globoside => alpha-D-Galactosyl-(1->4)-beta-D-galactosyl-(1->4)-beta-D-glucosyl-(1<->1)-ceramide. alpha-D-Galactosyl-(1->4)-beta-D-galactosyl-(1->4)-beta-D-glucosyl-(1<->1)-ceramide + N-Acetyl-D-galactosamine <=> Globoside + H2O (R04184, EC 3.2.1.52). Catalysed by hexosaminidase: chb.
* N-Acetyl-D-galactosaminyl-(N-acetylneuraminyl)-D-galactosyl-D-glucosylceramide => GM3. N-Acetyl-D-galactosaminyl-(N-acetylneuraminyl)-D-galactosyl-D-glucosylceramide + H2O <=> GM3 + N-Acetyl-D-galactosamine (R04586, EC 3.2.1.52). Catalysed by hexosaminidase: chb.
* GA2 => Lactosylceramide. GA2 + H2O <=> Lactosylceramide + N-Acetyl-D-galactosamine (R03492, EC 3.2.1.52). Catalysed by hexosaminidase: chb.

This pathway is Sphingolipid metabolism - Burkholderia dolosa.
KEGG pathway bdl00600
Class: Metabolism > Lipid metabolism
